One subsystem of Gut microbiome atlas model msp_0860, a genome-scale metabolic model of unclassified Intestinibacter (metagenomic species pangenome msp_0860): 14 reactions.
The model file names no subsystems; reactions are grouped by the subsystem or pathway that their identifiers have in BiGG, VMH, KEGG or MetaCyc, so a group may be only a fragment of its pathway.

1. GTP 7,8-8,9-dihydrolase, EC 3.5.4.16
   H2O + GTP → Formamidopyrimidine nucleoside triphosphate  (cytosol)

2. Formamidopyrimidine nucleoside triphosphate 7,8-8,9-dihydrolase, EC 3.5.4.16
   H2O + Formamidopyrimidine nucleoside triphosphate ⇌ Formate + H+ + 2,5-Diaminopyrimidine nucleoside triphosphate  (cytosol)

3. GTP 7,8-8,9-dihydrolase, EC 3.5.4.16, 6.-.-.-
   2,5-Diaminopyrimidine nucleoside triphosphate ⇌ 2,5-Diamino-6-(5'-triphosphoryl-3',4'-trihydroxy-2'-oxopentyl)- amino-4-oxopyrimidine  (cytosol)

4. 2-Amino-4-hydroxy-6-(erythro-1,2,3-trihydroxypropyl), EC 3.5.4.16
   2,5-Diamino-6-(5'-triphosphoryl-3',4'-trihydroxy-2'-oxopentyl)- amino-4-oxopyrimidine → H2O + 7,8-Dihydroneopterin 3'-triphosphate  (cytosol)

5. 2-Amino-4-hydroxy-6-(erythro-1,2,3-trihydroxypropyl), EC 4.2.3.12
   7,8-Dihydroneopterin 3'-triphosphate ⇌ H+ + Triphosphate + 6-Pyruvoyltetrahydropterin  (cytosol)

6. 2-Amino-4-hydroxy-6-(erythro-1,2,3-trihydroxypropyl), EC 3.1.3.1
   3 H2O + 7,8-Dihydroneopterin 3'-triphosphate → 3 Phosphate + 3 H+ + Dihydroneopterin  (cytosol)

7. 2-Amino-4-hydroxy-6-(D-erythro-1,2,3-trihydroxypropyl)-7,8-, EC 4.1.2.25
   Dihydroneopterin ⇌ Glycolaldehyde + 6-hydroxymethyl dihydropterin  (cytosol)

8. 2-Amino-4-hydroxy-6-hydroxymethyl-7,8-dihydropteridine:4-, EC 2.5.1.15
   ABEE + 6-hydroxymethyl dihydropterin → H2O + Dihydropteroate  (cytosol)

9. 7,8-dihydropteroate:L-glutamate ligase (ADP-forming), EC 6.3.2.12, 6.3.2.17
   ATP + L-Glutamate + Dihydropteroate → ADP + Phosphate + H+ + Dihydrofolate  (cytosol)

10. ATP:2-amino-4-hydroxy-6-hydroxymethyl-7,8-dihydropteridine, EC 2.7.6.3
   ATP + 6-hydroxymethyl dihydropterin → AMP + 2-Amino-4-hydroxy-6-hydroxymethyl-7-8-dihydropteridinediphosphate  (cytosol)

11. 2-Amino-4-hydroxy-6-hydroxymethyl-7,8-dihydropteridine-, EC 2.5.1.15
   ABEE + 2-Amino-4-hydroxy-6-hydroxymethyl-7-8-dihydropteridinediphosphate → PPi + Dihydropteroate  (cytosol)

12. chorismate:L-glutamine aminotransferase, EC 2.6.1.85
   L-Glutamine + Chorismate → L-Glutamate + ADC  (cytosol)

13. Tetrahydrofolate:L-glutamate gamma-ligase (ADP-forming), EC 6.3.2.17
   ATP + L-Glutamate + Tetrahydrofolate → ADP + Phosphate + H+ + THF-L-glutamate  (cytosol)

14. 4-amino-4-deoxychorismate pyruvate-lyase, EC 4.1.3.38
   ADC → Pyruvate + H+ + ABEE  (cytosol)

Subsystem: Folate biosynthesis